Phosphatidylglycerol biosynthesis in Abiotrophia defectiva ATCC 49176

Class: Phospholipid metabolism. Proteins placed by automatic annotation (unreviewed entries).

Sub-pathway: phosphatidylglycerol from CDP-diacylglycerol
Step 1 of 2: CDP-diacylglycerol--glycerol-3-phosphate 1-phosphatidyltransferase (EC 2.7.8.5). Genes: GCWU000182_000130 (W1Q593)
  a CDP-1,2-diacyl-sn-glycerol + sn-glycerol 3-phosphate = a 1,2-diacyl-sn-glycero-3-phospho-(1'-sn-glycero-3'-phosphate) + CMP + H(+) [RHEA:12593]
